Organism: Paracidovorax wautersii. Proteins placed by automatic annotation (unreviewed entries).

Sub-pathway: glycolate from 2-phosphoglycolate
Step 1 of 1: phosphoglycolate phosphatase (EC 3.1.3.18). Genes: SAMN04489711_11513 (A0A1I2GGS1)
  2-phosphoglycolate + H2O = glycolate + phosphate [RHEA:14369]

Pathway: glycolate biosynthesis (organic acid metabolism) in Paracidovorax wautersii.
